Pathway: Lipoic acid metabolism - Ehrlichia chaffeensis Liberty
KEGG pathway echl00785
Organism: Ehrlichia chaffeensis Liberty (Prokaryotes > Bacteria > Alphaproteobacteria > Ehrlichia)
Projected from a reference pathway through KEGG orthologs, so not all of it need apply to this organism.
Class: Metabolism > Metabolism of cofactors and vitamins

[Pyruvate oxidation, pyruvate => acetyl-CoA (module M00307, complete in this genome)]
(1) Pyruvate + Thiamin diphosphate => 2-(alpha-Hydroxyethyl)thiamine diphosphate. Pyruvate + Thiamin diphosphate <=> 2-(alpha-Hydroxyethyl)thiamine diphosphate + CO2 (R00014, EC 1.2.4.1). Catalysed by pyruvate dehydrogenase E1 component subunit alpha: pdhA (ECHLIB_0877); pyruvate dehydrogenase E1 component subunit beta: ECHLIB_0943.
(2) 2-(alpha-Hydroxyethyl)thiamine diphosphate + Enzyme N6-(lipoyl)lysine <=> [Dihydrolipoyllysine-residue acetyltransferase] S-acetyldihydrolipoyllysine + Thiamin diphosphate (R03270, EC 1.2.4.1). Catalysed by pyruvate dehydrogenase E1 component subunit alpha: pdhA; pyruvate dehydrogenase E1 component subunit beta: ECHLIB_0943.
(3) [Dihydrolipoyllysine-residue acetyltransferase] S-acetyldihydrolipoyllysine => Acetyl-CoA + Enzyme N6-(dihydrolipoyl)lysine. Acetyl-CoA + Enzyme N6-(dihydrolipoyl)lysine <=> CoA + [Dihydrolipoyllysine-residue acetyltransferase] S-acetyldihydrolipoyllysine (R02569, EC 2.3.1.12). Catalysed by pyruvate dehydrogenase E2 component (dihydrolipoyllysine-residue acetyltransferase): ECHLIB_0988.
- Alternative to steps 1-3: Pyruvate => Acetyl-CoA. Pyruvate + CoA + NAD+ <=> Acetyl-CoA + CO2 + NADH + H+ (R00209, EC 1.2.1.104). Catalysed by pyruvate dehydrogenase E1 component subunit alpha: pdhA; pyruvate dehydrogenase E1 component subunit beta: ECHLIB_0943; dihydrolipoyl dehydrogenase: ECHLIB_0166, ECHLIB_0615; pyruvate dehydrogenase E2 component (dihydrolipoyllysine-residue acetyltransferase): ECHLIB_0988.
(4) Enzyme N6-(dihydrolipoyl)lysine <=> Enzyme N6-(lipoyl)lysine. Enzyme N6-(dihydrolipoyl)lysine + NAD+ <=> Enzyme N6-(lipoyl)lysine + NADH + H+ (R07618, EC 1.8.1.4). Catalysed by dihydrolipoyl dehydrogenase: ECHLIB_0166, ECHLIB_0615.

[Lipoic acid biosynthesis, plants and bacteria, octanoyl-ACP => dihydrolipoyl-E2/H (module M00881, complete in this genome)]
(1) Octanoyl-[acp] => [Lipoyl-carrier protein E2]-N6-octanoyl-L-lysine. Octanoyl-[acp] + Lipoyl-carrier protein E2 <=> [Lipoyl-carrier protein E2]-N6-octanoyl-L-lysine + Acyl-carrier protein (R12427, EC 2.3.1.181). Catalysed by lipoyl(octanoyl) transferase: lipB (ECHLIB_0747).
(2) [Lipoyl-carrier protein E2]-N6-octanoyl-L-lysine => Enzyme N6-(dihydrolipoyl)lysine. [Lipoyl-carrier protein E2]-N6-octanoyl-L-lysine + [Fe-S] cluster scaffold protein carrying a [4Fe-4S]2+ cluster + 2 S-Adenosyl-L-methionine + 2 Reduced [2Fe-2S] ferredoxin + 8 H+ <=> Enzyme N6-(dihydrolipoyl)lysine + [Fe-S] cluster scaffold protein + 2 Hydrogen sulfide + 4 Fe2+ + 2 L-Methionine + 2 5'-Deoxyadenosine + 2 Oxidized [2Fe-2S] ferredoxin (R12423, EC 2.8.1.8). Catalysed by lipoyl synthase: lipA (ECHLIB_0635).
(3) From the substrate of step 1: Octanoyl-[acp] => [Glycine cleavage system H]-N6-octanoyl-L-lysine. Octanoyl-[acp] + Glycine cleavage system H <=> [Glycine cleavage system H]-N6-octanoyl-L-lysine + Acyl-carrier protein (R12428, EC 2.3.1.181). Catalysed by lipoyl(octanoyl) transferase: lipB.
(4) [Glycine cleavage system H]-N6-octanoyl-L-lysine => Dihydrolipoylprotein. [Glycine cleavage system H]-N6-octanoyl-L-lysine + [Fe-S] cluster scaffold protein carrying a [4Fe-4S]2+ cluster + 2 S-Adenosyl-L-methionine + 2 Reduced [2Fe-2S] ferredoxin + 8 H+ <=> Dihydrolipoylprotein + [Fe-S] cluster scaffold protein + 2 Hydrogen sulfide + 4 Fe2+ + 2 L-Methionine + 2 5'-Deoxyadenosine + 2 Oxidized [2Fe-2S] ferredoxin (R12424, EC 2.8.1.8). Catalysed by lipoyl synthase: lipA.

[Further reactions]
- Dihydrolipoylprotein <=> Lipoylprotein. Dihydrolipoylprotein + NAD+ <=> Lipoylprotein + NADH + H+ (R03815, EC 1.8.1.4). Catalysed by dihydrolipoyl dehydrogenase: ECHLIB_0166, ECHLIB_0615.
- 2-Oxoglutarate + Thiamin diphosphate => 3-Carboxy-1-hydroxypropyl-ThPP. 2-Oxoglutarate + Thiamin diphosphate <=> 3-Carboxy-1-hydroxypropyl-ThPP + CO2 (R00621, EC 1.2.4.2). Catalysed by 2-oxoglutarate dehydrogenase E1 component: sucA (ECHLIB_0311).
- 3-Carboxy-1-hydroxypropyl-ThPP + Enzyme N6-(lipoyl)lysine <=> [Dihydrolipoyllysine-residue succinyltransferase] S-succinyldihydrolipoyllysine + Thiamin diphosphate (R03316, EC 1.2.4.2). Catalysed by 2-oxoglutarate dehydrogenase E1 component: sucA.
- [Dihydrolipoyllysine-residue succinyltransferase] S-glutaryldihydrolipoyllysine => Enzyme N6-(dihydrolipoyl)lysine + Glutaryl-CoA. Glutaryl-CoA + Enzyme N6-(dihydrolipoyl)lysine <=> CoA + [Dihydrolipoyllysine-residue succinyltransferase] S-glutaryldihydrolipoyllysine (R02571, EC 2.3.1.61). Catalysed by 2-oxoglutarate dehydrogenase E2 component (dihydrolipoamide succinyltransferase): sucB (ECHLIB_0109).
- [Dihydrolipoyllysine-residue succinyltransferase] S-succinyldihydrolipoyllysine => Succinyl-CoA + Enzyme N6-(dihydrolipoyl)lysine. Succinyl-CoA + Enzyme N6-(dihydrolipoyl)lysine <=> CoA + [Dihydrolipoyllysine-residue succinyltransferase] S-succinyldihydrolipoyllysine (R02570, EC 2.3.1.61). Catalysed by 2-oxoglutarate dehydrogenase E2 component (dihydrolipoamide succinyltransferase): sucB.

[Modules complete in this genome]
- Pyruvate oxidation, pyruvate => acetyl-CoA (M00307)
- Lipoic acid biosynthesis, plants and bacteria, octanoyl-ACP => dihydrolipoyl-E2/H (M00881)
